Organism: Miscanthus sinensis
Source: MapMan bin assignment (PLAZA 5.0)

Genes assigned to this bin (1):
- Misin16G076300

MapMan bin: Amino acid metabolism > degradation > arginine > urease
Identifier: 4.2.1.2
Parent bin: Amino acid metabolism > degradation > arginine
